One subsystem of KBase model GCF_000242935.2, a genome-scale metabolic model of Opitutaceae bacterium TAV5: 10 reactions and 10 genes.
The model file names no subsystems; reactions are grouped by the subsystem or pathway that their identifiers have in BiGG, VMH, KEGG or MetaCyc, so a group may be only a fragment of its pathway.

1. (R)-Glycerate:NAD+ oxidoreductase, EC 1.1.1.60
   NAD + Glycerate <-> NADH + H+ + Tartronate semialdehyde  (cytosol)
   Genes: OPIT5_RS05280
   KEGG R01745

2. hydroxypyruvate aldose-ketose-isomerase, EC 5.3.1.22
   Hydroxypyruvate <-> Tartronate semialdehyde  (cytosol)
   Genes: OPIT5_RS11780
   KEGG R01394

3. (R)-Glycerate:NADP+ oxidoreductase, EC 1.1.1.60
   NADP + Glycerate <-> NADPH + H+ + Tartronate semialdehyde  (cytosol)
   Genes: OPIT5_RS05280
   KEGG R01747

4. hydrogen-peroxide:hydrogen-peroxide oxidoreductase, EC 1.11.1.21, 1.11.1.6
   2 H2O2 -> 2 H2O + O2  (cytosol)
   Genes: OPIT5_RS05150
   KEGG R00009

5. 4-hydroxy-2-oxoglutarate glyoxylate-lyase (pyruvate-forming), EC 4.1.3.16, 4.1.3.42
   4-Hydroxy-2-oxoglutarate <-> Pyruvate + Glyoxalate  (cytosol)
   Genes: OPIT5_RS14645 and OPIT5_RS04450
   KEGG R00470

6. glyoxylate carboxy-lyase (dimerizing; tartronate-semialdehyde-forming), EC 4.1.1.47
   2 Glyoxalate + H+ -> CO2 + Tartronate semialdehyde  (cytosol)
   KEGG R00013

7. 10-Formyltetrahydrofolate amidohydrolase, EC 3.5.1.10
   H2O + 10-Formyltetrahydrofolate -> Formate + H+ + Tetrahydrofolate  (cytosol)
   Genes: OPIT5_RS26350
   KEGG R00944

8. 2-Phosphoglycolate phosphohydrolase, EC 3.1.3.18
   H2O + 2-Phosphoglycolate -> Phosphate + Glycolate  (cytosol)
   Genes: OPIT5_RS22685 and OPIT5_RS17315
   KEGG R01334

9. Glycolate:oxygen 2-oxidoreductase, EC 1.1.3.15
   O2 + Glycolate -> H2O2 + Glyoxalate  (cytosol)
   Genes: OPIT5_RS21900 and OPIT5_RS24455
   KEGG R00475

10. glycolaldehyde:NAD+ oxidoreductase, EC 1.2.1.21
   H2O + NAD + Glycolaldehyde -> NADH + 2 H+ + Glycolate  (cytosol)
   KEGG R01333

Subsystem: Glyoxylate and dicarboxylate metabolism